Carbohydrate-active enzymes of one genome, by CAZy family (locus or protein name [GenBank protein]).
Glycoside Hydrolases (GH) in 89 proteins; GlycosylTransferases (GT) in 76 proteins; Polysaccharide Lyases (PL) in 3 proteins; Carbohydrate Esterases (CE) in 9 proteins; Auxiliary Activitys (AA) in 3 proteins; Carbohydrate-Binding Modules (CBM) in 25 proteins

GH1
  ACGRHW_15080 [XIJ46101.1]
GH3
  ACGRHW_06820 [XIJ44564.1]
  ACGRHW_15935 [XIJ46255.1]
  ACGRHW_14565 [XIJ46003.1]
  ACGRHW_34830 [XIJ49707.1]
  ACGRHW_26525 [XIJ48191.1]
GH4
  ACGRHW_15115 [XIJ46108.1]
  ACGRHW_15655 [XIJ46204.1]
GH5
  ACGRHW_35515 [XIJ49835.1]
  ACGRHW_39895 [XIJ50658.1]
  ACGRHW_03905 [XIJ44017.1]
GH13
  ACGRHW_32390 [XIJ49259.1]
  ACGRHW_13705 [XIJ45843.1]
  ACGRHW_34580 [XIJ49662.1]
  ACGRHW_30220 (TreY) [XIJ48859.1]
  ACGRHW_13725 [XIJ45847.1]
  ACGRHW_34955 [XIJ49731.1]
  ACGRHW_27360 (TreS) [XIJ48346.1]
  ACGRHW_27365 [XIJ48347.1]
GH15
  ACGRHW_11555 [XIJ50919.1]
  ACGRHW_06850 [XIJ44570.1]
  ACGRHW_11915 [XIJ45503.1]
  ACGRHW_05235 [XIJ44264.1]
  ACGRHW_04400 [XIJ44112.1]
GH18
  ACGRHW_16095 [XIJ46284.1]
  ACGRHW_40035 [XIJ50683.1]
  ACGRHW_34735 [XIJ49688.1]
  ACGRHW_39970 [XIJ50671.1]
  ACGRHW_34285 [XIJ49606.1]
  ACGRHW_35370 [XIJ49808.1]
  ACGRHW_25535 [XIJ48009.1]
GH18+CBM5
  ACGRHW_38360 [XIJ51198.1]
  ACGRHW_06790 [XIJ44558.1]
GH19
  ACGRHW_36490 [XIJ50020.1]
GH20
  ACGRHW_24910 [XIJ47895.1]
  ACGRHW_16710 [XIJ46396.1]
  ACGRHW_16050 [XIJ46276.1]
GH23
  ACGRHW_03910 [XIJ44018.1]
  ACGRHW_23160 [XIJ47569.1]
GH25
  ACGRHW_26790 [XIJ48239.1]
  ACGRHW_35565 [XIJ49845.1]
  ACGRHW_11985 [XIJ45517.1]
  ACGRHW_27440 [XIJ48361.1]
GH27
  ACGRHW_08920 [XIJ44953.1]
GH31
  ACGRHW_08645 [XIJ44900.1]
GH33
  ACGRHW_32590 [XIJ49297.1]
GH35
  ACGRHW_12670 [XIJ45647.1]
GH38
  ACGRHW_35510 [XIJ49834.1]
GH42
  ACGRHW_17690 [XIJ46572.1]
GH43
  ACGRHW_40100 [XIJ50695.1]
GH46
  ACGRHW_30830 [XIJ48972.1]
GH55
  ACGRHW_38380 [XIJ50374.1]
GH64
  ACGRHW_11560 [XIJ45443.1]
GH65
  ACGRHW_35780 [XIJ49884.1]
GH65+CBM32
  ACGRHW_15950 [XIJ46258.1]
GH75
  ACGRHW_22780 [XIJ51029.1]
GH77
  ACGRHW_15605 (MalQ) [XIJ46195.1]
GH84
  ACGRHW_35275 [XIJ49792.1]
  ACGRHW_30900 [XIJ48985.1]
GH84+CBM32
  ACGRHW_15615 [XIJ50955.1]
GH92
  ACGRHW_34180 [XIJ49585.1]
  ACGRHW_29965 [XIJ48812.1]
GH101
  ACGRHW_12675 [XIJ45648.1]
GH109
  ACGRHW_34575 [XIJ49661.1]
GH114
  ACGRHW_38365 [XIJ50371.1]
GH154
  ACGRHW_02100 (fragment) [XIJ43702.1]
GH171
  ACGRHW_11105 [XIJ45359.1]
GH176
  ACGRHW_29055 [XIJ51099.1]
GH178
  ACGRHW_14130 [XIJ45920.1]
GH183
  ACGRHW_38180 [XIJ50336.1]
GH184
  ACGRHW_26005 [XIJ48099.1]
  ACGRHW_31740 [XIJ49138.1]
GHnc
  ACGRHW_11760 [XIJ45473.1]
  ACGRHW_35570 [XIJ49846.1]
  ACGRHW_40685 [XIJ51221.1]
  ACGRHW_35580 [XIJ51176.1]
  ACGRHW_12570 [XIJ45629.1]
  ACGRHW_25635 [XIJ48028.1]
  ACGRHW_41385 [XIJ51322.1]
GHnc+CBM50
  ACGRHW_17510 [XIJ46539.1]
  ACGRHW_20250 [XIJ47037.1]
  ACGRHW_17505 [XIJ46538.1]
  ACGRHW_34070 [XIJ49563.1]
  ACGRHW_11460 [XIJ45427.1]
GT1
  ACGRHW_04125 [XIJ44061.1]
  ACGRHW_32910 [XIJ49356.1]
  ACGRHW_32905 [XIJ49355.1]
  ACGRHW_32925 [XIJ49359.1]
  ACGRHW_05210 (fragment) [XIJ44259.1]
  ACGRHW_07220 [XIJ44637.1]
  ACGRHW_01940 [XIJ43673.1]
  ACGRHW_39280 [XIJ50543.1]
  ACGRHW_01100 [XIJ43516.1]
  ACGRHW_32920 [XIJ49358.1]
  ACGRHW_17945 [XIJ46622.1]
GT2
  ACGRHW_35415 [XIJ49817.1]
  ACGRHW_16905 [XIJ46429.1]
  ACGRHW_21720 [XIJ47306.1]
  ACGRHW_39535 [XIJ50591.1]
  ACGRHW_09230 [XIJ50895.1]
  ACGRHW_17120 [XIJ46467.1]
  ACGRHW_31685 [XIJ51133.1]
  ACGRHW_16915 [XIJ46431.1]
  ACGRHW_17180 [XIJ46479.1]
  ACGRHW_17450 [XIJ50976.1]
  ACGRHW_22140 [XIJ47386.1]
  ACGRHW_01845 [XIJ43655.1]
  ACGRHW_36320 [XIJ49986.1]
  ACGRHW_30265 [XIJ48867.1]
  ACGRHW_38315 [XIJ50362.1]
  ACGRHW_16880 [XIJ46425.1]
  ACGRHW_05930 [XIJ44393.1]
  ACGRHW_30485 [XIJ48906.1]
  ACGRHW_03485 (fragment) [XIJ43950.1]
  ACGRHW_16885 [XIJ46426.1]
  ACGRHW_24985 [XIJ51051.1]
GT4
  ACGRHW_16140 [XIJ46293.1]
  ACGRHW_07890 [XIJ44762.1]
  ACGRHW_05895 [XIJ44387.1]
  ACGRHW_11455 [XIJ45426.1]
  ACGRHW_08790 [XIJ44928.1]
  ACGRHW_14640 [XIJ46017.1]
  ACGRHW_08795 [XIJ44929.1]
  ACGRHW_05855 [XIJ44379.1]
  ACGRHW_14140 [XIJ45922.1]
  ACGRHW_23485 (MshA) [XIJ47631.1]
  ACGRHW_13300 [XIJ45765.1]
  ACGRHW_02530 [XIJ43783.1]
  ACGRHW_00685 [XIJ43435.1]
  ACGRHW_16130 [XIJ46291.1]
  ACGRHW_10170 [XIJ45189.1]
  ACGRHW_11570 [XIJ45445.1]
  ACGRHW_27445 [XIJ48362.1]
  ACGRHW_26210 [XIJ48137.1]
  ACGRHW_17455 [XIJ46529.1]
  ACGRHW_34995 [XIJ49739.1]
GT20
  ACGRHW_23870 [XIJ47698.1]
  ACGRHW_01610 [XIJ43610.1]
GT28
  ACGRHW_13045 (MurG) [XIJ45716.1]
  ACGRHW_02770 [XIJ43828.1]
  ACGRHW_27265 [XIJ48327.1]
  ACGRHW_03935 [XIJ44023.1]
GT39
  ACGRHW_17795 [XIJ46592.1]
GT51
  ACGRHW_22250 [XIJ47404.1]
  ACGRHW_37910 [XIJ50289.1]
  ACGRHW_26470 [XIJ48181.1]
  ACGRHW_20995 [XIJ47175.1]
  ACGRHW_25700 [XIJ48041.1]
  ACGRHW_16410 [XIJ46342.1]
GT81
  ACGRHW_23875 [XIJ47699.1]
GT87
  ACGRHW_23985 [XIJ47721.1]
  ACGRHW_15275 [XIJ46137.1]
GT119
  ACGRHW_15400 [XIJ46158.1]
  ACGRHW_13050 (FtsW) [XIJ45717.1]
  ACGRHW_18715 [XIJ50985.1]
  ACGRHW_07385 (RodA) [XIJ44666.1]
  ACGRHW_26885 [XIJ51078.1]
  ACGRHW_20750 [XIJ47131.1]
GTnc
  ACGRHW_33720 [XIJ51159.1]
  ACGRHW_14705 [XIJ46030.1]
PL8
  ACGRHW_27840 [XIJ48436.1]
PL12
  ACGRHW_05880 [XIJ44384.1]
PL31
  ACGRHW_12540 [XIJ45623.1]
CE4
  ACGRHW_33420 [XIJ49448.1]
  ACGRHW_20415 [XIJ47067.1]
  ACGRHW_00370 [XIJ43374.1]
  ACGRHW_03940 [XIJ44024.1]
CE7
  ACGRHW_34435 [XIJ49634.1]
CE9
  ACGRHW_23835 (NagA) [XIJ47691.1]
CE14
  ACGRHW_25380 (McA) [XIJ47981.1]
  ACGRHW_25940 (MshB) [XIJ48086.1]
  ACGRHW_00845 [XIJ43465.1]
AA10
  ACGRHW_35075 [XIJ49755.1]
  ACGRHW_11280 [XIJ45392.1]
  ACGRHW_16265 [XIJ46316.1]
CBM12
  ACGRHW_08145 [XIJ44812.1]
CBM13
  ACGRHW_20150 [XIJ47020.1]
  ACGRHW_37465 [XIJ50202.1]
  ACGRHW_04910 [XIJ44207.1]
CBM14
  ACGRHW_00445 [XIJ43389.1]
CBM35
  ACGRHW_23825 [XIJ47689.1]
CBM48+GH13
  ACGRHW_27390 (GlgX) [XIJ48352.1]
  ACGRHW_30230 (GlgX) [XIJ48861.1]
  ACGRHW_13695 (PulA) [XIJ45841.1]
  ACGRHW_30210 (TreZ) [XIJ48857.1]
  ACGRHW_27350 (GlgB) [XIJ48344.1]
CBM50
  ACGRHW_35150 (fragment) [XIJ49770.1]
  ACGRHW_41300 [XIJ51305.1]
CBMnc
  ACGRHW_02795 [XIJ43833.1]
  ACGRHW_19740 [XIJ46950.1]
  ACGRHW_01695 [XIJ43626.1]

Together, these records describe Streptomyces noursei S83.